Organism: Acrocarpospora corrugata. Proteins placed by automatic annotation (unreviewed entries).

Member: UDP-N-acetylglucosamine diphosphorylase (EC 2.7.7.23); glucosamine-1-phosphate N-acetyltransferase (EC 2.3.1.157). Genes: glmU (Acor_81420, A0A5M3WFZ4)
  N-acetyl-alpha-D-glucosamine 1-phosphate + UTP + H(+) = UDP-N-acetyl-alpha-D-glucosamine + diphosphate [RHEA:13509]
  alpha-D-glucosamine 1-phosphate + acetyl-CoA = N-acetyl-alpha-D-glucosamine 1-phosphate + CoA + H(+) [RHEA:13725]

Pathway: LPS lipid A biosynthesis (bacterial outer membrane biogenesis) in Acrocarpospora corrugata.
